Solute transport > carrier-mediated transport > APC superfamily
Arabidopsis thaliana, MapMan bin assignment (MapMan store resource 532)

Identifier: 24.2.3
Parent bin: Solute transport > carrier-mediated transport
Child terms with annotated genes: Solute transport > carrier-mediated transport > APC superfamily > SulP family (14); Solute transport > carrier-mediated transport > APC superfamily > metal cation transporter (NRAMP) (6); Solute transport > carrier-mediated transport > APC superfamily > potassium cation transporter (HAK/KUP/KT) (13); Solute transport > carrier-mediated transport > APC superfamily > NCS-1 family (1); Solute transport > carrier-mediated transport > APC superfamily > NCS-2 family (14); Solute transport > carrier-mediated transport > APC superfamily > AAAP family (46); Solute transport > carrier-mediated transport > APC superfamily > APC family (15); Solute transport > carrier-mediated transport > APC superfamily > borate transporter (BOR) (7); Solute transport > carrier-mediated transport > APC superfamily > proton:urea symporter (DUR) (1); Solute transport > carrier-mediated transport > APC superfamily > aromatic amino acid transporter (HAAAP) (2); Solute transport > carrier-mediated transport > APC superfamily > cation:chloride co-transporter (CCC) (1)

Solute transport > carrier-mediated transport > APC superfamily > SulP family (14):
- AST56 (STAS domain / Sulfate transporter family)
- AST91 (sulfate transporter 91)
- MOT1 (molybdate transporter 1)
- MOT2 (sulfate transmembrane transporter)
- SULTR1;1 (sulfate transporter 1;1)
- SULTR1;2 (sulfate transporter 1;2)
- SULTR1;3 (sulfate transporter 1;3)
- SULTR2;1 (slufate transporter 2;1)
- SULTR3;1 (sulfate transporter 3;1)
- SULTR3;2 (sulfate transporter 3;2)
- SULTR3;4 (sulfate transporter 3;4)
- SULTR3;5 (sulfate transporter 3;5)
- SULTR4;1 (sulfate transporter 4.1)
- SULTR4;2 (sulfate transporter 4;2)

Solute transport > carrier-mediated transport > APC superfamily > metal cation transporter (NRAMP) (6):
NRAMP1, NRAMP2, NRAMP3, NRAMP4, NRAMP5, NRAMP6

Solute transport > carrier-mediated transport > APC superfamily > potassium cation transporter (HAK/KUP/KT) (13):
- KUP10 (K+ uptake permease 10)
- KUP7 (K+ uptake permease 7)
- KT1
- KUP11 (K+ uptake permease 11)
- AT1G60160 (Potassium transporter family protein)
- TRH1 (Potassium transporter family protein)
- KUP3 (K+ uptake transporter 3)
- KUP9 (K+ uptake permease 9)
- HAK5 (high affinity K+ transporter 5)
- KT2 (potassium transporter 2)
- KUP5 (K+ uptake permease 5)
- AT5G14880 (Potassium transporter family protein)
- KUP6 (K+ uptake permease 6)

Solute transport > carrier-mediated transport > APC superfamily > NCS-1 family (1):
NCS1

Solute transport > carrier-mediated transport > APC superfamily > NCS-2 family (14):
- AT1G49960 (Xanthine/uracil permease family protein)
- AT1G65550 (Xanthine/uracil permease family protein)
- AT2G05760 (Xanthine/uracil permease family protein)
- AT2G34190 (Xanthine/uracil permease family protein)
- AT4G38050 (Xanthine/uracil permease family protein)
- AT5G25420 (Xanthine/uracil/vitamin C permease)
- AT5G49990 (Xanthine/uracil permease family protein)
- AT5G62890 (Xanthine/uracil permease family protein)
- AZG1 (AZA-guanine resistant1)
- AZG2 (Xanthine/uracil permease family protein)
- NAT12 (nucleobase-ascorbate transporter 12)
- NAT7 (nucleobase-ascorbate transporter 7)
- NAT8 (nucleobase-ascorbate transporter 8)
- PDE135 (Xanthine/uracil permease family protein)

Solute transport > carrier-mediated transport > APC superfamily > AAAP family (46):
AAP1, AAP2, AAP3, AAP4, AAP5, AAP6, AAP7, AAP8, ANT1, AT1G08230, AT1G25530, AT1G47670, AT1G48640, AT1G61270, AT1G67640, AT1G71680, AT1G80510, AT2G39130, AT2G40420, AT2G41190, AT2G42005, AT3G01760, AT3G09330, AT3G09340, AT3G28960,
AT3G30390, AT3G54830, AT3G56200, AT4G38250, AT5G02170, AT5G02180, AT5G15240, AT5G16740, AT5G38820, AT5G41800, AT5G65990, AUX1, LAX1, LAX2, LAX3, LHT1, LHT2, LHT7, PROT1, PROT2, ProT3

Solute transport > carrier-mediated transport > APC superfamily > APC family (15):
- AAT1 (amino acid transporter 1)
- BAT1
- CAT2
- CAT3
- CAT4 (cationic amino acid transporter 4)
- CAT5 (cationic amino acid transporter 5)
- CAT6 (cationic amino acid transporter 6)
- CAT7 (cationic amino acid transporter 7)
- CAT8 (cationic amino acid transporter 8)
- CAT9 (cationic amino acid transporter 9)
- PUT1 (Amino acid permease family protein)
- PUT2 (Amino acid permease family protein)
- PUT4 (Amino acid permease family protein)
- PUT5 (Amino acid permease family protein)
- RMV1 (Amino acid permease family protein)

Solute transport > carrier-mediated transport > APC superfamily > borate transporter (BOR) (7):
- AT3G06450 (HCO3- transporter family)
- AT3G62270 (HCO3- transporter family)
- AT4G32510 (HCO3- transporter family)
- AT5G25430 (HCO3- transporter family)
- BOR1 (HCO3- transporter family)
- BOR4 (HCO3- transporter family)
- BOR5 (HCO3- transporter family)

Solute transport > carrier-mediated transport > APC superfamily > proton:urea symporter (DUR) (1):
- DUR3 (urea-proton symporter DEGRADATION OF UREA 3 (DUR3))

Solute transport > carrier-mediated transport > APC superfamily > aromatic amino acid transporter (HAAAP) (2):
AT2G33260 AT5G19500

Solute transport > carrier-mediated transport > APC superfamily > cation:chloride co-transporter (CCC) (1):
- CCC1 (cation-chloride co-transporter 1)
